# Selenocompound metabolism - Mycolicibacterium rhodesiae
KEGG pathway mrh00450
Organism: Mycolicibacterium rhodesiae (Prokaryotes > Bacteria > Actinomycetota > Mycolicibacterium)
Projected from a reference pathway through KEGG orthologs, so not all of it need apply to this organism.
Class: Metabolism > Metabolism of other amino acids

[Reactions]
- L-Selenocysteine => L-Alanine + Hydrogen selenide. L-Selenocysteine + Reduced acceptor <=> Hydrogen selenide + L-Alanine + Acceptor (R03599, EC 4.4.1.16). Catalysed by cysteine desulfurase / selenocysteine lyase: MycrhN_5302.
- Selenate => Adenylyl selenate. ATP + Selenate <=> Diphosphate + Adenylyl selenate (R04929, EC 2.7.7.4). Catalysed by bifunctional enzyme CysN/CysC: MycrhN_1408, MycrhN_3778; sulfate adenylyltransferase subunit 2: MycrhN_1407, MycrhN_3777.
- Se-Methyl-L-selenocysteine => Methaneselenol. Se-Methyl-L-selenocysteine + H2O <=> Pyruvate + Ammonia + Methaneselenol (R09366, EC 4.4.1.1). Catalysed by cystathionine gamma-lyase: MycrhN_5889.
- L-Selenocysteine => L-Selenocystathionine. O-Phosphorylhomoserine + L-Selenocysteine <=> L-Selenocystathionine + Orthophosphate (R04944, EC 2.5.1.48). Catalysed by cystathionine gamma-synthase: MycrhN_3518.
- Selenohomocysteine => L-Selenomethionine. Selenohomocysteine + 5-Methyltetrahydropteroyltri-L-glutamate <=> L-Selenomethionine + Tetrahydropteroyltri-L-glutamate (R09365, EC 2.1.1.13, 2.1.1.14). Catalysed by 5-methyltetrahydrofolate--homocysteine methyltransferase: MycrhN_5125; 5-methyltetrahydropteroyltriglutamate--homocysteine methyltransferase: MycrhN_0167.
- L-Selenomethionine => Methaneselenol. L-Selenomethionine + H2O <=> Methaneselenol + Ammonia + 2-Oxobutanoate (R04770, EC 4.4.1.1). Catalysed by cystathionine gamma-lyase: MycrhN_5889.
- L-Selenomethionine => Selenomethionyl-tRNA(Met). ATP + L-Selenomethionine + tRNA(Met) <=> AMP + Diphosphate + Selenomethionyl-tRNA(Met) (R04773, EC 6.1.1.10). Catalysed by methionyl-tRNA synthetase: MycrhN_3395, MycrhN_4394.
- L-Selenocysteine => L-Selenocystathionine. O-Succinyl-L-homoserine + L-Selenocysteine <=> L-Selenocystathionine + Succinate (R04946, EC 2.5.1.48). Catalysed by cystathionine gamma-synthase: MycrhN_3518.
- Selenate => Selenite. Selenite + H2O + Ferricytochrome c <=> Selenate + Ferrocytochrome c (R07229, EC 1.97.1.9). Catalysed by putative selenate reductase molybdopterin-binding subunit: MycrhN_1328.
- Selenite => Hydrogen selenide. Hydrogen selenide + 3 NADP+ + 3 H2O <=> Selenite + 3 NADPH + 5 H+ (R03596, EC 1.8.1.9). Catalysed by thioredoxin reductase (NADPH): MycrhN_0632, MycrhN_1807, MycrhN_4150, MycrhN_5294.
- Methylselenic acid => Methaneselenol. 2 NADPH + 2 H+ + Methylselenic acid <=> 2 NADP+ + 2 H2O + Methaneselenol (R09372, EC 1.8.1.9). Catalysed by thioredoxin reductase (NADPH): MycrhN_0632, MycrhN_1807, MycrhN_4150, MycrhN_5294.
